L-cysteine biosynthesis in Streptomyces indicus

Class: Amino-acid biosynthesis. Proteins placed by automatic annotation (unreviewed entries).

Sub-pathway: L-cysteine from L-homocysteine and L-serine
Step 1 of 2: cystathionine beta-synthase (EC 4.2.1.22). Genes: SAMN05421806_12123 (A0A1G9I1E3)
  L-homocysteine + L-serine = L,L-cystathionine + H2O [RHEA:10112]
